L-valine biosynthesis

Organism: Zea mays Ki11
Source: MaizeGDB_E2P2_Ki11 E2P2 pathway table (computationally predicted pathway/genome database)

Identifier: VALSYN-PWY
Pathway class: L-valine Biosynthesis
Linked pathways: 3-methyl-2-oxobutanoate -> phosphopantothenate biosynthesis I -> L-alanine biosynthesis I -> L-leucine biosynthesis
Evidence in the reference record: experimental

Summary (from the reference record of this pathway):
All three branched-chain amino acids, leucine, isoleucine and valine, are essential amino acids, which human and animals must obtain from their diet. The biosynthesis pathways in plants are largely inferred from microbial pathways. Valine and leucine are both derived from pyruvate. Their biosynthesis shares the same initial steps. On the other hand, isoleucine is derived from threonine. However, the isoleucine biosynthesis pathway is almost parallel to valine biosynthesis, except for its first step which involves a threonine deaminase. These two pathways share four common enzymes, each enzyme has dual substrate specificity. Many steps in the branched-chain amino acid biosynthesis pathways are commercially significant targets for herbicides. They include threonine deaminase, acetolactate synthase, and ketol-acid reductoisomerase. This pathway occurs in plastids.

Steps:
1. H+ + 2 pyruvate => (S)-2-acetolactate + CO2 (EC 2.2.1.6; ACETOLACTSYN-RXN)
   enzyme: acetolactate synthase, encoded by Zm00030ab112470, Zm00030ab181150, Zm00030ab184900, Zm00030ab243680, Zm00030ab248500
2. (S)-2-acetolactate + NADPH + H+ => (2R)-2,3-dihydroxy-3-methylbutanoate + NADP+ (EC 1.1.1.86; ACETOLACTREDUCTOISOM-RXN)
   enzyme: ketol-acid reductoisomerase (NADP(+)), encoded by Zm00030ab139000, Zm00030ab154810, Zm00030ab158270, Zm00030ab346520
3. (2R)-2,3-dihydroxy-3-methylbutanoate => 3-methyl-2-oxobutanoate + H2O (EC 4.2.1.9; DIHYDROXYISOVALDEHYDRAT-RXN)
   enzyme: dihydroxy-acid dehydratase, encoded by Zm00030ab039040, Zm00030ab175980
4. L-glutamate + 3-methyl-2-oxobutanoate <=> L-valine + 2-oxoglutarate (EC 2.6.1.42; BRANCHED-CHAINAMINOTRANSFERVAL-RXN)
   enzyme: branched-chain-amino-acid transaminase, encoded by Zm00030ab009960, Zm00030ab017510, Zm00030ab022770, Zm00030ab073640, Zm00030ab185450, Zm00030ab196170, Zm00030ab215360, Zm00030ab397190, Zm00030ab407250

Genes (20): Zm00030ab112470, Zm00030ab181150, Zm00030ab184900, Zm00030ab243680, Zm00030ab248500, Zm00030ab139000, Zm00030ab154810, Zm00030ab158270, Zm00030ab346520, Zm00030ab039040, Zm00030ab175980, Zm00030ab009960, Zm00030ab017510, Zm00030ab022770, Zm00030ab073640, Zm00030ab185450, Zm00030ab196170, Zm00030ab215360, Zm00030ab397190, Zm00030ab407250
